Pathway: Cationic antimicrobial peptide (CAMP) resistance - Lentilactobacillus hilgardii
KEGG pathway lhil01503
Organism: Lentilactobacillus hilgardii (Prokaryotes > Bacteria > Bacilli > Lentilactobacillus)
The steps and any description are KEGG's general ones. This genome's genes are matched to them by orthology.
Class: Human Diseases > Drug resistance: antimicrobial

## Interactions and regulation (reference wiring, genes placed by orthology)
  dltD binds G8J22_00380 [dltB].
  dltC binds D-Alanine.

## Genes
  G8J22_01367: hypothetical protein [K01448; EC 3.5.1.28]
  G8J22_00587: hypothetical protein [K01448; EC 3.5.1.28]
  htrA (G8J22_00020): Serine protease Do-like HtrA [K04771; EC 3.4.21.107]
  dltA (G8J22_00379): D-alanine--D-alanyl carrier protein ligase [K03367; EC 6.1.1.13]
  G8J22_00380: hypothetical protein [K03739]
  dltC (G8J22_00381): D-alanyl carrier protein [K14188; EC 6.1.1.13]
  dltD (G8J22_00382): Protein DltD [K03740]
  mprF (G8J22_01791): Phosphatidylglycerol lysyltransferase [K14205; EC 2.3.2.3]
